Organism: Acinetobacter qingfengensis. Proteins placed by automatic annotation (unreviewed entries).

Sub-pathway: IMP from 5-formamido-1-(5-phospho-D-ribosyl)imidazole-4-carboxamide
Step 1 of 1: IMP cyclohydrolase (EC 3.5.4.10); phosphoribosylaminoimidazolecarboxamide formyltransferase (EC 2.1.2.3). Genes: purH (BJI46_02765, A0A1E7R9B7)
  IMP + H2O = 5-formamido-1-(5-phospho-D-ribosyl)imidazole-4-carboxamide [RHEA:18445]
  (6R)-10-formyltetrahydrofolate + 5-amino-1-(5-phospho-beta-D-ribosyl)imidazole-4-carboxamide = 5-formamido-1-(5-phospho-D-ribosyl)imidazole-4-carboxamide + (6S)-5,6,7,8-tetrahydrofolate [RHEA:22192]

Sub-pathway: N(1)-(5-phospho-D-ribosyl)glycinamide from 5-phospho-alpha-D-ribose 1-diphosphate
Step 1 of 2: amidophosphoribosyltransferase (EC 2.4.2.14). Genes: purF (BJI46_05605, A0A1E7QYS3)
  5-phospho-beta-D-ribosylamine + L-glutamate + diphosphate = 5-phospho-alpha-D-ribose 1-diphosphate + L-glutamine + H2O [RHEA:14905]
Step 2 of 2: phosphoribosylamine--glycine ligase (EC 6.3.4.13). Genes: purD (BJI46_02770, A0A1E7R953)
  5-phospho-beta-D-ribosylamine + glycine + ATP = N(1)-(5-phospho-beta-D-ribosyl)glycinamide + ADP + phosphate + H(+) [RHEA:17453]

Sub-pathway: N(2)-formyl-N(1)-(5-phospho-D-ribosyl)glycinamide from N(1)-(5-phospho-D-ribosyl)glycinamide (10-formyl THF route)
Step 1 of 1: phosphoribosylglycinamide formyltransferase 1 (EC 2.1.2.2). Genes: purN (BJI46_01220, A0A1E7RFJ6)
  N(1)-(5-phospho-beta-D-ribosyl)glycinamide + (6R)-10-formyltetrahydrofolate = N(2)-formyl-N(1)-(5-phospho-beta-D-ribosyl)glycinamide + (6S)-5,6,7,8-tetrahydrofolate + H(+) [RHEA:15053]

Sub-pathway: N(2)-formyl-N(1)-(5-phospho-D-ribosyl)glycinamide from N(1)-(5-phospho-D-ribosyl)glycinamide (formate route)
Step 1 of 1: phosphoribosylglycinamide formyltransferase 2 (EC 6.3.1.21). Genes: purT (BJI46_10425, A0A1E7RDG0)
  N(1)-(5-phospho-beta-D-ribosyl)glycinamide + formate + ATP = N(2)-formyl-N(1)-(5-phospho-beta-D-ribosyl)glycinamide + ADP + phosphate + H(+) [RHEA:24829]

Sub-pathway: 5-amino-1-(5-phospho-D-ribosyl)imidazole from N(2)-formyl-N(1)-(5-phospho-D-ribosyl)glycinamide
Step 1 of 2: phosphoribosylformylglycinamidine synthase (EC 6.3.5.3). Genes: purL (BJI46_01090, A0A1E7RFJ8)
  N(2)-formyl-N(1)-(5-phospho-beta-D-ribosyl)glycinamide + L-glutamine + ATP + H2O = 2-formamido-N(1)-(5-O-phospho-beta-D-ribosyl)acetamidine + L-glutamate + ADP + phosphate + H(+) [RHEA:17129]
Step 2 of 2: phosphoribosylformylglycinamidine cyclo-ligase (EC 6.3.3.1). Genes: purM (BJI46_01215, A0A1E7RFK2)
  2-formamido-N(1)-(5-O-phospho-beta-D-ribosyl)acetamidine + ATP = 5-amino-1-(5-phospho-beta-D-ribosyl)imidazole + ADP + phosphate + H(+) [RHEA:23032]

Sub-pathway: 5-amino-1-(5-phospho-D-ribosyl)imidazole-4-carboxylate from 5-amino-1-(5-phospho-D-ribosyl)imidazole (N5-CAIR route)
Step 1 of 2: 5-(carboxyamino)imidazole ribonucleotide synthase (EC 6.3.4.18). Genes: purK (BJI46_07050, A0A1E7QWL1)
  5-amino-1-(5-phospho-beta-D-ribosyl)imidazole + hydrogencarbonate + ATP = 5-carboxyamino-1-(5-phospho-D-ribosyl)imidazole + ADP + phosphate + 2 H(+) [RHEA:19317]
Step 2 of 2: 5-(carboxyamino)imidazole ribonucleotide mutase (EC 5.4.99.18). Genes: purE (BJI46_07055, A0A1E7QWW1)
  5-carboxyamino-1-(5-phospho-D-ribosyl)imidazole + H(+) = 5-amino-1-(5-phospho-D-ribosyl)imidazole-4-carboxylate [RHEA:13193]

Sub-pathway: 5-amino-1-(5-phospho-D-ribosyl)imidazole-4-carboxamide from 5-amino-1-(5-phospho-D-ribosyl)imidazole-4-carboxylate
Step 1 of 2: phosphoribosylaminoimidazolesuccinocarboxamide synthase (EC 6.3.2.6). Genes: purC (BJI46_03220, A0A1E7R518)
  5-amino-1-(5-phospho-D-ribosyl)imidazole-4-carboxylate + L-aspartate + ATP = (2S)-2-[5-amino-1-(5-phospho-beta-D-ribosyl)imidazole-4-carboxamido]succinate + ADP + phosphate + 2 H(+) [RHEA:22628]
Step 2 of 2: adenylosuccinate lyase (EC 4.3.2.2). Genes: BJI46_02825 (A0A1E7R9H0)
  N(6)-(1,2-dicarboxyethyl)-AMP = fumarate + AMP [RHEA:16853]
  (2S)-2-[5-amino-1-(5-phospho-beta-D-ribosyl)imidazole-4-carboxamido]succinate = 5-amino-1-(5-phospho-beta-D-ribosyl)imidazole-4-carboxamide + fumarate [RHEA:23920]

Sub-pathway: formate from 10-formyl-5,6,7,8-tetrahydrofolate
Step 1 of 1: formyltetrahydrofolate deformylase (EC 3.5.1.10). Genes: purU (BJI46_08310, A0A1E7RET8), purU (BJI46_00930, A0A1E7RFI3)
  (6R)-10-formyltetrahydrofolate + H2O = (6S)-5,6,7,8-tetrahydrofolate + formate + H(+) [RHEA:19833]

Pathway: IMP biosynthesis via de novo pathway (purine metabolism) in Acinetobacter qingfengensis.
